A KEGG organism pathway
Organism: Corynebacterium phocae (Prokaryotes > Bacteria > Actinomycetota > Corynebacterium)
Genes are placed on KEGG's reference pathway by orthology. The organism may not use every step.

[Reactions]
  Nicotinate D-ribonucleotide <=> Deamino-NAD+. ATP + Nicotinate D-ribonucleotide <=> Diphosphate + Deamino-NAD+ (R03005, EC 2.7.7.18). Catalysed by nicotinate-nucleotide adenylyltransferase: CPHO_03325.
  Deamino-NAD+ => NAD+. ATP + Deamino-NAD+ + Ammonia <=> AMP + Diphosphate + NAD+ (R00189, EC 6.3.1.5). Catalysed by NAD+ synthase: CPHO_02740.
  Succinate semialdehyde => Succinate. Succinate semialdehyde + NAD+ + H2O <=> Succinate + NADH + H+ (R00713, EC 1.2.1.16). Catalysed by succinate-semialdehyde dehydrogenase / glutarate-semialdehyde dehydrogenase: CPHO_09710, CPHO_12150.
  Succinate semialdehyde => Succinate. Succinate semialdehyde + NADP+ + H2O <=> Succinate + NADPH + H+ (R00714, EC 1.2.1.16, 1.2.1.79). Catalysed by succinate-semialdehyde dehydrogenase / glutarate-semialdehyde dehydrogenase: CPHO_09710, CPHO_12150.
  Nicotinate D-ribonucleotide <=> Nicotinate. Nicotinate D-ribonucleotide + Diphosphate + ADP + Orthophosphate <=> Nicotinate + 5-Phospho-alpha-D-ribose 1-diphosphate + ATP + H2O + H+ (R01724, EC 6.3.4.21). Catalysed by nicotinate phosphoribosyltransferase: CPHO_02790.
  Nicotinate D-ribonucleotide => Nicotinate D-ribonucleoside. Nicotinate D-ribonucleotide + H2O <=> Nicotinate D-ribonucleoside + Orthophosphate (R03346, EC 3.1.3.5). Catalysed by 5'-nucleotidase: CPHO_05480.
  Nicotinate D-ribonucleoside <=> Nicotinate. Nicotinate D-ribonucleoside + Orthophosphate <=> Nicotinate + alpha-D-Ribose 1-phosphate + H+ (R02295, EC 2.4.2.1). Catalysed by purine-nucleoside phosphorylase: CPHO_01980.
  Nicotinamide => Nicotinate. Nicotinamide + H2O <=> Nicotinate + Ammonia (R01268, EC 3.5.1.19). Catalysed by nicotinamidase/pyrazinamidase: CPHO_02995.
  Nicotinamide D-ribonucleotide <=> NAD+. ATP + Nicotinamide D-ribonucleotide <=> Diphosphate + NAD+ (R00137, EC 2.7.7.18). Catalysed by nicotinate-nucleotide adenylyltransferase: CPHO_03325.
  NAD+ => NADP+. ATP + NAD+ <=> ADP + NADP+ (R00104, EC 2.7.1.23). Catalysed by NAD+ kinase: CPHO_06355.
  NAD+ => Nicotinamide. NAD+ + Histone N6-acetyl-L-lysine + H2O <=> Nicotinamide + Histone-L-lysine + O-Acetyl-ADP-ribose + H+ (R10633, EC 2.3.1.286). Catalysed by NAD-dependent protein deacetylase/lipoamidase: CPHO_00300.
  NAD+ => Nicotinamide. NAD+ + Protein N6-acetyl-L-lysine + H2O <=> Nicotinamide + Protein lysine + O-Acetyl-ADP-ribose + H+ (R10634, EC 2.3.1.286). Catalysed by NAD-dependent protein deacetylase/lipoamidase: CPHO_00300.
  Nicotinamide D-ribonucleotide => Nicotinate D-ribonucleotide. Nicotinamide D-ribonucleotide + H2O <=> Nicotinate D-ribonucleotide + Ammonia (R02322, EC 3.5.1.42). Catalysed by nicotinamide-nucleotide amidase: CPHO_05010.
  Nicotinamide D-ribonucleotide => Nicotinamide-beta-riboside. Nicotinamide D-ribonucleotide + H2O <=> Nicotinamide-beta-riboside + Orthophosphate (R02323, EC 3.1.3.5). Catalysed by 5'-nucleotidase: CPHO_05480.
  Nicotinamide-beta-riboside <=> Nicotinamide. Nicotinamide-beta-riboside + Orthophosphate <=> Nicotinamide + alpha-D-Ribose 1-phosphate (R02294, EC 2.4.2.1). Catalysed by purine-nucleoside phosphorylase: CPHO_01980.

The pathway described above: Nicotinate and nicotinamide metabolism - Corynebacterium phocae
KEGG pathway cpho00760
Class: Metabolism > Metabolism of cofactors and vitamins
